Vesicle trafficking > post-Golgi trafficking
Zostera marina, MapMan bin assignment (PLAZA 5.0)

Identifier: 22.3
Parent bin: Vesicle trafficking
Child terms with annotated genes: Vesicle trafficking > post-Golgi trafficking > clathrin coated vesicle (CCV) machinery (47); Vesicle trafficking > post-Golgi trafficking > coat protein recruiting (32); Vesicle trafficking > post-Golgi trafficking > vacuolar protein sorting (15); Vesicle trafficking > post-Golgi trafficking > vesicle tethering (121); Vesicle trafficking > post-Golgi trafficking > target membrane fusion (50)

Vesicle trafficking > post-Golgi trafficking > clathrin coated vesicle (CCV) machinery (47):
- Zosma01g04450
- Zosma01g11690
- Zosma01g19840
- Zosma01g21030
- Zosma01g24940
- Zosma01g25340
- Zosma01g26450
- Zosma01g28540
- Zosma01g31770
- Zosma01g35130
- Zosma02g03350
- Zosma02g04840
- Zosma02g07230
- Zosma02g17760
- Zosma02g21680
- Zosma02g24600
- Zosma03g00650
- Zosma03g02920
- Zosma03g13050
- Zosma03g13790
- Zosma03g17920
- Zosma03g19050
- Zosma03g27270
- Zosma03g29510
- Zosma03g31050
- Zosma03g34600
- Zosma03g34690
- Zosma03g34700
- Zosma03g34880
- Zosma03g35320
- Zosma04g01330
- Zosma04g08020
- Zosma04g09550
- Zosma04g21740
- Zosma04g21870
- Zosma04g25450
- Zosma05g13650
- Zosma05g13900
- Zosma05g18490
- Zosma05g22490
- Zosma05g24100
- Zosma06g00870
- Zosma06g01260
- Zosma06g06440
- Zosma06g18700
- Zosma06g24390
- Zosma06g27930

Vesicle trafficking > post-Golgi trafficking > coat protein recruiting (32):
- Zosma01g25090
- Zosma01g39100
- Zosma01g42540
- Zosma01g42580
- Zosma02g01310
- Zosma02g15480
- Zosma02g18960
- Zosma02g20250
- Zosma02g22450
- Zosma03g02110
- Zosma03g12550
- Zosma03g14560
- Zosma03g18540
- Zosma03g31470
- Zosma03g36160
- Zosma03g36220
- Zosma04g08210
- Zosma04g15250
- Zosma04g16610
- Zosma04g17400
- Zosma04g25100
- Zosma04g25110
- Zosma04g25120
- Zosma05g23810
- Zosma06g02370
- Zosma06g03350
- Zosma06g06580
- Zosma06g16440
- Zosma06g20240
- Zosma06g24180
- Zosma06g25460
- Zosma06g26330

Vesicle trafficking > post-Golgi trafficking > vacuolar protein sorting (15):
Zosma03g29470, Zosma06g24580, Zosma04g14760, Zosma04g08070, Zosma05g11840, Zosma02g22200, Zosma05g04240, Zosma04g16080, Zosma05g31250, Zosma05g08970, Zosma05g13570, Zosma03g22560, Zosma01g23170, Zosma01g19410, Zosma04g08280

Vesicle trafficking > post-Golgi trafficking > vesicle tethering (121):
Zosma01g02100 Zosma01g03030 Zosma01g04380 Zosma01g04480 Zosma01g04760 Zosma01g07560 Zosma01g11110 Zosma01g11380 Zosma01g14060 Zosma01g16030 Zosma01g16650 Zosma01g16660 Zosma01g17090 Zosma01g17790 Zosma01g18740 Zosma01g19020 Zosma01g19720 Zosma01g19740 Zosma01g23260 Zosma01g23680 Zosma01g23840 Zosma01g25290 Zosma01g29320 Zosma01g29790 Zosma01g33210
Zosma01g33840 Zosma01g35000 Zosma01g41130 Zosma01g41680 Zosma02g04150 Zosma02g06070 Zosma02g06760 Zosma02g06820 Zosma02g07480 Zosma02g12880 Zosma02g15090 Zosma02g19510 Zosma02g23350 Zosma03g07040 Zosma03g13440 Zosma03g13530 Zosma03g14470 Zosma03g14540 Zosma03g14620 Zosma03g15650 Zosma03g15800 Zosma03g17040 Zosma03g18710 Zosma03g20850 Zosma03g21460
Zosma03g21860 Zosma03g23860 Zosma03g26150 Zosma03g26600 Zosma03g26660 Zosma03g27450 Zosma03g27570 Zosma03g28070 Zosma03g29130 Zosma03g29860 Zosma03g30830 Zosma03g31880 Zosma03g32660 Zosma03g34960 Zosma04g01980 Zosma04g02810 Zosma04g04890 Zosma04g06960 Zosma04g07000 Zosma04g08870 Zosma04g09050 Zosma04g15100 Zosma04g15670 Zosma04g17790 Zosma04g19930
Zosma04g20480 Zosma04g22790 Zosma04g24620 Zosma04g24760 Zosma05g00390 Zosma05g00920 Zosma05g01330 Zosma05g01580 Zosma05g01990 Zosma05g02070 Zosma05g02410 Zosma05g03930 Zosma05g06130 Zosma05g06970 Zosma05g08900 Zosma05g09000 Zosma05g12790 Zosma05g14630 Zosma05g19250 Zosma05g23690 Zosma05g24120 Zosma05g26340 Zosma05g30460 Zosma05g33300 Zosma06g04700
Zosma06g04890 Zosma06g08260 Zosma06g08580 Zosma06g11170 Zosma06g12450 Zosma06g12970 Zosma06g13390 Zosma06g14760 Zosma06g18260 Zosma06g18990 Zosma06g24530 Zosma06g25100 Zosma06g26280 Zosma06g26780 Zosma06g27570 Zosma06g27760 Zosma15g00030 Zosma660g00010 Zosma748g00030 Zosma925g00030 Zosma925g00040

Vesicle trafficking > post-Golgi trafficking > target membrane fusion (50):
Zosma03g16030, Zosma06g28910, Zosma06g08690, Zosma03g23640, Zosma05g10450, Zosma02g19300, Zosma05g05670, Zosma05g33060, Zosma04g16260, Zosma05g14480, Zosma06g02990, Zosma06g04460, Zosma01g05820, Zosma05g08160, Zosma04g26020, Zosma06g22910, Zosma05g22470, Zosma04g03470, Zosma04g26720, Zosma05g10730, Zosma01g22000, Zosma06g02580, Zosma05g00630, Zosma05g01730, Zosma06g08810,
Zosma04g18460, Zosma05g33010, Zosma04g03200, Zosma06g03460, Zosma04g09130, Zosma01g37650, Zosma03g03850, Zosma03g29870, Zosma04g23510, Zosma06g30420, Zosma02g00240, Zosma02g21640, Zosma04g14520, Zosma06g24770, Zosma03g34460, Zosma01g05940, Zosma02g07330, Zosma04g03120, Zosma05g00950, Zosma01g04460, Zosma01g33730, Zosma03g23480, Zosma02g22360, Zosma04g01810, Zosma05g28820
